# D-Amino acid metabolism - Corynebacterium faecale
KEGG pathway cfac00470
Organism: Corynebacterium faecale (Prokaryotes > Bacteria > Actinomycetota > Corynebacterium)
Genes are placed on KEGG's reference pathway by orthology. The organism may not use every step.
Class: Metabolism > Metabolism of other amino acids

Reactions:
* L-Alanine <=> D-Alanine (R00401, EC 5.1.1.1). Catalysed by alanine racemase: alr (CFAEC_02490).
* D-Alanine => D-Alanyl-D-alanine. ATP + 2 D-Alanine <=> ADP + Orthophosphate + D-Alanyl-D-alanine (R01150, EC 6.3.2.4). Catalysed by D-alanine-D-alanine ligase: ddl (CFAEC_06295).
* D-Glutamine => D-Glutamate. D-Glutamine + H2O <=> D-Glutamate + Ammonia (R01579, EC 3.5.1.2). Catalysed by glutaminase: glsA2 (CFAEC_10845); phosphoribosylformylglycinamidine synthase subunit PurQ / glutaminase: purQ (CFAEC_11400).
* D-Glutamate => UDP-N-acetylmuramoyl-L-alanyl-D-glutamate. ATP + UDP-N-acetylmuramoyl-L-alanine + D-Glutamate <=> ADP + Orthophosphate + UDP-N-acetylmuramoyl-L-alanyl-D-glutamate (R02783, EC 6.3.2.9). Catalysed by UDP-N-acetylmuramoylalanine--D-glutamate ligase: murD (CFAEC_09340).
* L-Glutamate <=> D-Glutamate (R00260, EC 5.1.1.3). Catalysed by glutamate racemase: murI (CFAEC_10970).
* D-Phenylalanine => Phenylpyruvate. D-Phenylalanine + H2O + Quinone <=> Phenylpyruvate + Ammonia + Hydroquinone (R01374, EC 1.4.5.1). Catalysed by D-amino-acid dehydrogenase: dadA (CFAEC_13255).
* LL-2,6-Diaminoheptanedioate <=> meso-2,6-Diaminoheptanedioate (R02735, EC 5.1.1.7). Catalysed by diaminopimelate epimerase: dapF (CFAEC_08265).
* meso-2,6-Diaminoheptanedioate => L-Lysine. meso-2,6-Diaminoheptanedioate <=> L-Lysine + CO2 (R00451, EC 4.1.1.20). Catalysed by diaminopimelate decarboxylase: lysA1 (CFAEC_05645), lysA2 (CFAEC_06260).
